D-tagatose 6-phosphate degradation in Plesiomonas shigelloides 302-73

Class: Carbohydrate metabolism. Proteins placed by automatic annotation (unreviewed entries).

Other members. Genes: PLESHI_04332 (R8ATV7), gatY (PLESHI_04367, R8ATW2)
